Protoporphyrin-IX biosynthesis in Dyella dinghuensis

Class: Porphyrin-containing compound metabolism. Proteins placed by automatic annotation (unreviewed entries).

Sub-pathway: 5-aminolevulinate from L-glutamyl-tRNA(Glu)
Step 1 of 2: glutamyl-tRNA reductase (EC 1.2.1.70). Genes: hemA (EKH79_07495, A0A432LTC2)
  (S)-4-amino-5-oxopentanoate + tRNA(Glu) + NADP(+) = L-glutamyl-tRNA(Glu) + NADPH + H(+) [RHEA:12344]
Step 2 of 2: glutamate-1-semialdehyde 2,1-aminomutase (EC 5.4.3.8). Genes: hemL (EKH79_17150, A0A432LNU1)
  (S)-4-amino-5-oxopentanoate = 5-aminolevulinate [RHEA:14265]

Sub-pathway: coproporphyrinogen-III from 5-aminolevulinate
Step 1 of 4: porphobilinogen synthase (EC 4.2.1.24). Genes: hemB (EKH79_18170, A0A3S0RCC3)
  2 5-aminolevulinate = porphobilinogen + 2 H2O + H(+) [RHEA:24064]
Step 2 of 4: hydroxymethylbilane synthase (EC 2.5.1.61). Genes: hemC (EKH79_12905, A0A3S0PFS8)
  4 porphobilinogen + H2O = hydroxymethylbilane + 4 NH4(+) [RHEA:13185]
Step 3 of 4: uroporphyrinogen-III synthase (EC 4.2.1.75). Genes: EKH79_17725 (A0A3S0PW94)
  hydroxymethylbilane = uroporphyrinogen III + H2O [RHEA:18965]
Step 4 of 4: uroporphyrinogen decarboxylase (EC 4.1.1.37). Genes: hemE (EKH79_16045, A0A432LQW5)
  uroporphyrinogen III + 4 H(+) = coproporphyrinogen III + 4 CO2 [RHEA:19865]

Sub-pathway: protoporphyrinogen-IX from coproporphyrinogen-III (O2 route)
Step 1 of 1: coproporphyrinogen oxidase (EC 1.3.3.3). Genes: hemF (EKH79_11590, A0A432LRD1)
  coproporphyrinogen III + O2 + 2 H(+) = protoporphyrinogen IX + 2 CO2 + 2 H2O [RHEA:18257]

Sub-pathway: protoporphyrin-IX from protoporphyrinogen-IX
Step 1 of 1. Genes: EKH79_16345 (A0A432LQI8)
  protoporphyrinogen IX + 3 A = protoporphyrin IX + 3 AH2 [RHEA:62000]
